Glycolysis / Gluconeogenesis - Ligilactobacillus murinus
KEGG pathway lmur00010
Organism: Ligilactobacillus murinus (Prokaryotes > Bacteria > Bacilli > Ligilactobacillus)
The steps and any description are KEGG's general ones. This genome's genes are matched to them by orthology.
Only part of this genome's gene assignments is listed here.
Class: Metabolism > Carbohydrate metabolism

Glycolysis is the process of converting glucose into pyruvate and generating small amounts of ATP (energy) and NADH (reducing power). It is a central pathway that produces important precursor metabolites: six-carbon compounds of glucose-6P and fructose-6P and three-carbon compounds of glycerone-P, glyceraldehyde-3P, glycerate-3P, phosphoenolpyruvate, and pyruvate. Acetyl-CoA, another important precursor metabolite, is produced by oxidative decarboxylation of pyruvate. When the enzyme genes of this pathway are examined in completely sequenced genomes, the reaction steps of three-carbon compounds from glycerone-P to pyruvate form a conserved core module, which is found in almost all organisms and which sometimes contains operon structures in bacterial genomes. Gluconeogenesis is a synthesis pathway of glucose from noncarbohydrate precursors. It is essentially a reversal of glycolysis with minor variations of alternative paths.

## Glycolysis (Embden-Meyerhof pathway), glucose => pyruvate (module M00001, complete in this genome)
(1) alpha-D-Glucose => alpha-D-Glucose 6-phosphate. ATP + alpha-D-Glucose <=> ADP + alpha-D-Glucose 6-phosphate (R01786, EC 2.7.1.2). Catalysed by glucokinase: CPS94_04340.
(2) alpha-D-Glucose 6-phosphate <=> D-Fructose 6-phosphate (R13199, EC 5.3.1.9). Catalysed by glucose-6-phosphate isomerase: CPS94_06065.
(3) D-Fructose 6-phosphate => D-Fructose 1,6-bisphosphate. ATP + D-Fructose 6-phosphate <=> ADP + D-Fructose 1,6-bisphosphate (R00756, EC 2.7.1.11). Catalysed by 6-phosphofructokinase 1: pfkA (CPS94_03255).
(4) D-Fructose 1,6-bisphosphate <=> Glycerone phosphate + D-Glyceraldehyde 3-phosphate (R01068, EC 4.1.2.13). Catalysed by fructose-bisphosphate aldolase, class II: fba (CPS94_06120).
(5) Glycerone phosphate <=> D-Glyceraldehyde 3-phosphate. D-Glyceraldehyde 3-phosphate <=> Glycerone phosphate (R01015, EC 5.3.1.1). Catalysed by triosephosphate isomerase (TIM): CPS94_01905.
(6) D-Glyceraldehyde 3-phosphate <=> 3-Phospho-D-glyceroyl phosphate. D-Glyceraldehyde 3-phosphate + Orthophosphate + NAD+ <=> 3-Phospho-D-glyceroyl phosphate + NADH + H+ (R01061, EC 1.2.1.12). Catalysed by glyceraldehyde 3-phosphate dehydrogenase (phosphorylating): gap (CPS94_01895).
(7) 3-Phospho-D-glyceroyl phosphate <=> 3-Phospho-D-glycerate. ATP + 3-Phospho-D-glycerate <=> ADP + 3-Phospho-D-glyceroyl phosphate (R01512, EC 2.7.2.3). Catalysed by phosphoglycerate kinase: pgk (CPS94_01900).
(8) 3-Phospho-D-glycerate <=> 2-Phospho-D-glycerate. 2-Phospho-D-glycerate <=> 3-Phospho-D-glycerate (R01518, EC 5.4.2.11). Catalysed by 2,3-bisphosphoglycerate-dependent phosphoglycerate mutase: CPS94_06960, CPS94_10745.
(9) 2-Phospho-D-glycerate <=> Phosphoenolpyruvate. 2-Phospho-D-glycerate <=> Phosphoenolpyruvate + H2O (R00658, EC 4.2.1.11). Catalysed by enolase 1/2/3: CPS94_01910.
(10) Phosphoenolpyruvate => Pyruvate. ATP + Pyruvate <=> ADP + Phosphoenolpyruvate (R00200, EC 2.7.1.40). Catalysed by pyruvate kinase: pyk (CPS94_03260).

## Pyruvate oxidation, pyruvate => acetyl-CoA (module M00307, complete in this genome)
(1) Pyruvate + Thiamin diphosphate => 2-(alpha-Hydroxyethyl)thiamine diphosphate. Pyruvate + Thiamin diphosphate <=> 2-(alpha-Hydroxyethyl)thiamine diphosphate + CO2 (R00014, EC 1.2.4.1). Catalysed by pyruvate dehydrogenase E1 component subunit alpha: pdhA (CPS94_00740); pyruvate dehydrogenase E1 component subunit beta: CPS94_00745.
(2) 2-(alpha-Hydroxyethyl)thiamine diphosphate + Enzyme N6-(lipoyl)lysine <=> [Dihydrolipoyllysine-residue acetyltransferase] S-acetyldihydrolipoyllysine + Thiamin diphosphate (R03270, EC 1.2.4.1). Catalysed by pyruvate dehydrogenase E1 component subunit alpha: pdhA; pyruvate dehydrogenase E1 component subunit beta: CPS94_00745.
(3) [Dihydrolipoyllysine-residue acetyltransferase] S-acetyldihydrolipoyllysine <=> Acetyl-CoA + Enzyme N6-(dihydrolipoyl)lysine. Acetyl-CoA + Enzyme N6-(dihydrolipoyl)lysine <=> CoA + [Dihydrolipoyllysine-residue acetyltransferase] S-acetyldihydrolipoyllysine (R02569, EC 2.3.1.12). Catalysed by pyruvate dehydrogenase E2 component (dihydrolipoyllysine-residue acetyltransferase): CPS94_00750.
- Alternative to steps 1-3: Pyruvate => Acetyl-CoA. Pyruvate + CoA + NAD+ <=> Acetyl-CoA + CO2 + NADH + H+ (R00209, EC 1.2.1.104). Catalysed by pyruvate dehydrogenase E1 component subunit alpha: pdhA; pyruvate dehydrogenase E1 component subunit beta: CPS94_00745; dihydrolipoyl dehydrogenase: lpdA (CPS94_00755); pyruvate dehydrogenase E2 component (dihydrolipoyllysine-residue acetyltransferase): CPS94_00750.
(4) Enzyme N6-(dihydrolipoyl)lysine <=> Enzyme N6-(lipoyl)lysine. Enzyme N6-(dihydrolipoyl)lysine + NAD+ <=> Enzyme N6-(lipoyl)lysine + NADH + H+ (R07618, EC 1.8.1.4). Catalysed by dihydrolipoyl dehydrogenase: lpdA.

## Further reactions
- Oxaloacetate => Phosphoenolpyruvate. ATP + Oxaloacetate <=> ADP + Phosphoenolpyruvate + CO2 (R00341, EC 4.1.1.49). Catalysed by phosphoenolpyruvate carboxykinase (ATP): CPS94_06260.
- alpha-D-Glucose <=> beta-D-Glucose (R01602, EC 5.1.3.3). Catalysed by aldose 1-epimerase: CPS94_10730.
- beta-D-Glucose => beta-D-Glucose 6-phosphate. ATP + beta-D-Glucose <=> ADP + beta-D-Glucose 6-phosphate (R01600, EC 2.7.1.2). Catalysed by glucokinase: CPS94_04340.
- alpha-D-Glucose 6-phosphate <=> beta-D-Glucose 6-phosphate (R02739, EC 5.3.1.9). Catalysed by glucose-6-phosphate isomerase: CPS94_06065.
- alpha-D-Glucose 6-phosphate <=> beta-D-Fructose 6-phosphate (R02740, EC 5.3.1.9). Catalysed by glucose-6-phosphate isomerase: CPS94_06065.
- (S)-Lactate <=> Pyruvate. (S)-Lactate + NAD+ <=> Pyruvate + NADH + H+ (R00703, EC 1.1.1.27). Catalysed by L-lactate dehydrogenase: CPS94_05635, CPS94_07165.
- Ethanol <=> Acetaldehyde. Ethanol + NAD+ <=> Acetaldehyde + NADH + H+ (R00754, EC 1.1.1.1). Catalysed by acetaldehyde dehydrogenase / alcohol dehydrogenase: CPS94_07335; alcohol dehydrogenase, propanol-preferring: CPS94_10410.
- D-Glucose 1-phosphate <=> alpha-D-Glucose 6-phosphate (R00959, EC 5.4.2.2). Catalysed by phosphoglucomutase: CPS94_01555.
- D-Glucose => alpha-D-Glucose 6-phosphate. Protein N(pi)-phospho-L-histidine + D-Glucose <=> Protein histidine + alpha-D-Glucose 6-phosphate (R02738, EC 2.7.1.199). Catalysed by glucose PTS system EIICB or EIICBA component: CPS94_07470.
- Salicin 6-phosphate => beta-D-Glucose 6-phosphate. Salicin 6-phosphate + H2O <=> Salicyl alcohol + beta-D-Glucose 6-phosphate (R05134, EC 3.2.1.86). Catalysed by 6-phospho-beta-glucosidase: CPS94_00135, CPS94_07260, CPS94_08515, CPS94_08665, CPS94_10235.
- Arbutin 6-phosphate => beta-D-Glucose 6-phosphate. Arbutin 6-phosphate + H2O <=> Hydroquinone + beta-D-Glucose 6-phosphate (R05133, EC 3.2.1.86). Catalysed by 6-phospho-beta-glucosidase: CPS94_00135, CPS94_07260, CPS94_08515, CPS94_08665, CPS94_10235.

## Modules complete in this genome
- Glycolysis, core module involving three-carbon compounds (M00002)
- Glycolysis (Embden-Meyerhof pathway), glucose => pyruvate (M00001)
- Pyruvate oxidation, pyruvate => acetyl-CoA (M00307)
